Organism: Rufibacter radiotolerans. Proteins placed by automatic annotation (unreviewed entries).

Sub-pathway: sn-glycerol 3-phosphate from glycerol
Step 1 of 1: glycerol kinase (EC 2.7.1.30). Genes: glpK (TH63_14415, A0A0H4VRX7)
  glycerol + ATP = sn-glycerol 3-phosphate + ADP + H(+) [RHEA:21644]

Pathway: glycerol degradation via glycerol kinase pathway (polyol metabolism) in Rufibacter radiotolerans.
